Organism: Turneriella parva DSM 21527, genome GCF_000266885.1 (Spirochaetota); 7 of 8 orthologous groups of one pathway present.

- PlsC, 1-acyl-sn-glycerol-3-phosphate acyltransferase (COG0204; EC 2.3.1.51): TURPA_RS04540 (WP_014802109.1, 259 aa), TURPA_RS05265 (WP_014802251.1, 314 aa), TURPA_RS06995 (WP_014802594.1, 264 aa), TURPA_RS13735 (WP_014803904.1, 431 aa), TURPA_RS15880 (WP_014804325.1, 256 aa), TURPA_RS16315 (WP_014804410.1, 689 aa), TURPA_RS19270 (WP_014804942.1, 233 aa)
- CdsA, CDP-diglyceride synthetase (COG0575; EC 2.7.7.41): TURPA_RS10875 (WP_014803355.1, 305 aa)
- Cls, Phosphatidylserine/phosphatidylglycerophosphate/cardiolipin synthase (COG1502; EC 2.7.8.8): TURPA_RS14225 (WP_014804002.1, 1308 aa), TURPA_RS16240 (WP_014804395.1, 982 aa), TURPA_RS16900 (WP_014804510.1, 219 aa), TURPA_RS20360 (WP_169314433.1, 357 aa)
- Psd, Phosphatidylserine decarboxylase (COG0688; EC 4.1.1.65): TURPA_RS22110 (WP_014804160.1, 788 aa)
- PgsA, Phosphatidylglycerophosphate synthase (COG0558; EC 2.7.8.5): TURPA_RS10235 (WP_014803229.1, 245 aa), TURPA_RS11565 (WP_014803487.1, 594 aa), TURPA_RS19450 (WP_014804979.1, 189 aa)
- PgpA, Phosphatidylglycerophosphatase A (COG1267; EC 3.1.3.27): TURPA_RS00700 (WP_053332077.1, 208 aa)
- PgpB, Membrane-associated phospholipid phosphatase (COG0671; EC 3.1.3.27): TURPA_RS05650 (WP_014802327.1, 176 aa)
Not found in this genome: PlsB (COG2937)

Pathway or system: Phospholipid biosynthesis.
